# Novobiocin biosynthesis - Shewanella rhizosphaerae
KEGG pathway srhs00401
Organism: Shewanella rhizosphaerae (Prokaryotes > Bacteria > other Gammaproteobacteria > Shewanella)
Projected from a reference pathway through KEGG orthologs, so not all of it need apply to this organism.
Class: Metabolism > Biosynthesis of other secondary metabolites

Reactions
- L-Tyrosine <=> 3-(4-Hydroxyphenyl)pyruvate. L-Tyrosine + 2-Oxoglutarate <=> 3-(4-Hydroxyphenyl)pyruvate + L-Glutamate (R00734, EC 2.6.1.1, 2.6.1.57, 2.6.1.9). Catalysed by aspartate aminotransferase: K0I63_10080; histidinol-phosphate aminotransferase: hisC (K0I63_11395); aromatic-amino-acid transaminase: K0I63_10295.
- Prephenate => 3-(4-Hydroxyphenyl)pyruvate. Prephenate + NAD+ <=> 3-(4-Hydroxyphenyl)pyruvate + CO2 + NADH + H+ (R01728, EC 1.3.1.12). Catalysed by chorismate mutase / prephenate dehydrogenase: tyrA (K0I63_05405).
